Organism: Tarenaya hassleriana
Source: MapMan bin assignment (PLAZA 5.0)

Genes assigned to this bin (1):
- THA.LOC104816597

MapMan bin: Vesicle trafficking > endocytic trafficking > Retromer-mediated protein recycling > regulatory factor (SNX1)
Identifier: 22.4.2.2
Parent bin: Vesicle trafficking > endocytic trafficking > Retromer-mediated protein recycling
